Pathway: NF-kappa B signaling pathway - Equus przewalskii (Przewalski's horse)
KEGG pathway epz04064
Organism: Equus przewalskii (Przewalski's horse) (Eukaryotes > Animals > Mammals > Perissodactyla)
Genes are placed on KEGG's reference pathway by orthology. The organism may not use every step.
Class: Environmental Information Processing > Signal transduction

Nuclear factor-kappa B (NF-kappa B) is the generic name of a family of transcription factors that function as dimers and regulate genes involved in immunity, inflammation and cell survival. There are several pathways leading to NF-kappa B-activation. The canonical pathway is induced by tumour necrosis factor-alpha (TNF-alpha), interleukin-1 (IL-1) or byproducts of bacterial and viral infections. This pathway relies on IKK- mediated IkappaB-alpha phosphorylation on Ser32 and 36, leading to its degradation, which allows the p50/p65 NF-kappa B dimer to enter the nucleus and activate gene transcription. Atypical pathways are IKK-independent and rely on phosphorylation of IkappaB-alpha on Tyr42 or on Ser residues in IkappaB-alpha PEST domain. The non-canonical pathway is triggered by particular members of the TNFR superfamily, such as lymphotoxin-beta (LT-beta) or BAFF. It involves NIK and IKK-alpha-mediated p100 phosphorylation and processing to p52, resulting in nuclear translocation of p52/RelB heterodimers.

## Interactions and regulation (reference wiring, genes placed by orthology)
* Key: -> activation, -| inhibition, => induced expression, =| repressed expression, --- binding, -+- dissociation, ..> indirect effect, -/- lost interaction, ... state change.
* 103541108 [TRAV] group (103541108 [TRAV], 103567401 [TRAV], 103542083 [TRBV], 103564100 [TRBV]) --- ZAP70
* ZAP70 -> LAT (phosphorylation)
* LAT -> PLCG1
* PRKCQ -> CARD10/CARD11/CARD14 (phosphorylation)
* IL1B/103545473 [IL1B]/139075665 [IL1B] -> IL1R1
* IL1R1 -> the complex of IRAK1/IRAK4 + MYD88 + TRAF6
* the complex of IRAK1/IRAK4 + MYD88 + TRAF6 -> the complex of TAB1/TAB2/TAB3 + MAP3K7
* 103562621 [IGH]/103562625 [IGH] --- SYK
* SYK -> BTK (phosphorylation)
* the complex of BTK + BLNK -> PLCG2
* PRKCB -> CARD10/CARD11/CARD14 (phosphorylation)
* TNF -> TNFRSF1A
* TNFRSF1A -> the complex of TRAF2/TRAF5 + RIPK1 + TRADD
* the complex of TRAF2/TRAF5 + RIPK1 + TRADD -> the complex of TAB1/TAB2/TAB3 + MAP3K7
* EDA -> EDAR
* EDAR --- EDARADD
* EDARADD --- TRAF6
* TRAF6 -> the complex of TAB1/TAB2/TAB3 + MAP3K7
* EDA -> EDA2R
* EDA2R --- the complex of TRAF3 + TRAF6
* the complex of TRAF3 + TRAF6 -> the complex of TAB1/TAB2/TAB3 + MAP3K7
* BIRC3/BIRC2 ubiquitinates RIPK1
* CYLD -| TRAF6
* MAP3K7 -> IKBKB (phosphorylation)
* IKBKB phosphorylates NFKBIA
* NFKBIA -+- the complex of NFKB1 + RELA
* the complex of NFKB1 + RELA => BIRC3/BIRC2; XIAP; BCL2L1; BCL2; GADD45B/GADD45G/GADD45A; TRAF1/TRAF2; BCL2A1; NFKB2; CXCL8; IL1B/103545473 [IL1B]/139075665 [IL1B]; TNF; TNFAIP3; NFKBIA; PTGS2; 103554514 [CCL4]; 103545812 [CXCL1_2_3]/103565789 [CXCL1_2_3]/103565792 [CXCL1_2_3]; VCAM1
* NFKB1 => CFLAR
* CD14 -> TLR4
* TLR4 -> the complex of TIRAP + MYD88; the complex of TICAM2 + TICAM1
* the complex of TICAM2 + TICAM1 -> the complex of RIPK1 + TRAF6
* the complex of RIPK1 + TRAF6 -> the complex of TAB1/TAB2/TAB3 + MAP3K7
* the complex of TIRAP + MYD88 -> the complex of IRAK1/IRAK4 + TRAF6
* the complex of IRAK1/IRAK4 + TRAF6 -> the complex of TAB1/TAB2/TAB3 + MAP3K7
* TRIM25/103544306 [TRIM25] ubiquitinates RIGI
* RIGI -> TRAF2/TRAF6
* TRAF2/TRAF6 -> the complex of TAB1/TAB2/TAB3 + MAP3K7
* PPP1R13L -| RELA
* CD40LG -> CD40
* CD40 --- TRAF6; the complex of TRAF2 + TRAF3
* the complex of TRAF2 + TRAF3 -> MAP3K14
* MAP3K14 -> CHUK (phosphorylation)
* CHUK -> NFKB2 (phosphorylation)
* BIRC3/BIRC2 ubiquitinates TRAF3
* CSNK2A1/CSNK2A2/CSNK2B phosphorylates NFKBIA
* NFKBIA -+- the complex of NFKB1 + RELA
* the complex of NFKB1 + RELA => BCL2L1; BCL2A1
* NFKBIA -+- the complex of NFKB1 + RELA
* the complex of NFKB1 + RELA => PLAU; BCL2L1
* TNFSF11 -> TNFRSF11A
* TNFRSF11A --- the complex of TRAF6 + TRAF2
* the complex of TRAF6 + TRAF2 -> MAP3K14; the complex of TAB1/TAB2/TAB3 + MAP3K7
* the complex of LTA + LTB -> LTBR
* LTBR --- the complex of TRAF2 + TRAF5; the complex of TRAF2 + TRAF3
* the complex of TRAF2 + TRAF5 -> MAP3K14
* MAP3K14 -> the complex of TAB1/TAB2/TAB3 + MAP3K7
* the complex of TRAF2 + TRAF3 -> MAP3K14
* TNFSF14 -> LTBR
* TNFSF13B -> TNFRSF13C
* TNFRSF13C --- the complex of TRAF2 + TRAF3
* the complex of TRAF2 + TRAF3 -> MAP3K14; BTK
* BTK -> the complex of IKBKG + CHUK + IKBKB
* EDA2R --- the complex of TRAF3 + TRAF6
* the complex of TRAF3 + TRAF6 -> MAP3K14
* NFKB2 => 103540202 [CCL13]; CCL19/139078605 [CCL19]; CCL21; CXCL12; TNFSF13B; ICAM1

## Genes
* PLCG1 (103562208): phospholipase [K01116; EC 3.1.4.11]
* PLAU (103549468): plasminogen activator, urokinase [K01348; EC 3.4.21.73]
* BCL2 (103550767): BCL2, apoptosis regulator [K02161]
* BCL2A1 (103564141): bcl-2-related protein A1 [K02162]
* NFKB1 (103556719): nuclear factor kappa [K02580]
* RIPK1 (103556321): receptor interacting serine/threonine kinase 1 [K02861; EC 2.7.11.1]
* CSNK2A1 (103556912): casein kinase 2 alpha 1 [K03097; EC 2.7.11.1]
* CSNK2A2 (103557853): casein kinase 2 alpha 2 [K03097; EC 2.7.11.1]
* CSNK2B (103562479): casein kinase 2 beta [K03115]
* TNF (103562469): tumor necrosis factor [K03156]
* LTB (103562494): lymphotoxin beta [K03157]
* TNFRSF1A (103546993): TNF receptor superfamily member 1A [K03158]
* LTBR (103546995): lymphotoxin beta receptor [K03159]
* CD40 (103551918): CD40 molecule [K03160]
* CD40LG (103541553): CD40 ligand [K03161]
* TRADD (103542683): TNFRSF1A associated via death domain [K03171]
* TRAF1 (103550396): TNF receptor associated factor 1 [K03172]
* TRAF2 (103567822): TNF receptor associated factor 2 [K03173; EC 2.3.2.27]
* TRAF3 (103563515): TNF receptor associated factor 3 [K03174]
* TRAF6 (103560236): TNF receptor associated factor 6 [K03175; EC 2.3.2.27]
* IL1R1 (103563183): interleukin 1 receptor type 1 [K04386]
* CD14 (103548018): CD14 molecule [K04391]
* GADD45B (103543986): growth arrest and DNA damage inducible beta [K04402]
* GADD45G (103552106): growth arrest and DNA damage inducible gamma [K04402]
* GADD45A (103564848): growth arrest and DNA damage-inducible protein GADD45 alpha-like [K04402]
* TAB1 (103542619): TGF-beta activated kinase 1 (MAP3K7) binding protein 1 [K04403]
* TAB2 (103548723): TGF-beta activated kinase 1/MAP3K7 binding protein 2 [K04404]
* MAP3K7 (103548805): mitogen-activated protein kinase kinase kinase 7 [K04427; EC 2.7.11.25]
* MAP3K14 (103554685): mitogen-activated protein kinase kinase kinase 14 [K04466; EC 2.7.11.25]
* CHUK (103567228): conserved helix-loop-helix ubiquitous kinase [K04467; EC 2.7.11.10]
* NFKB2 (103558148): nuclear factor kappa [K04469]
* IL1B (103544835): interleukin 1 beta [K04519]
* 103545473: interleukin-1 beta-like [K04519]
* 139075665: interleukin-1 beta-like [K04519]
* BCL2L1 (103559165): BCL2 like 1 [K04570]
* CFLAR (103565999): CASP8 and FADD like apoptosis regulator [K04724]
* XIAP (103543512): X-linked inhibitor of apoptosis [K04725; EC 2.3.2.27]
* ATM (103561090): ATM serine/threonine kinase [K04728; EC 2.7.11.1]
* MYD88 (103557961): myeloid differentiation primary response 88 [K04729]
* IRAK1 (103545279): interleukin 1 receptor associated kinase 1 [K04730; EC 2.7.11.1]
* IRAK4 (103547487): interleukin 1 receptor associated kinase 4 [K04733; EC 2.7.11.1]
* NFKBIA (103546400): NFKB inhibitor alpha [K04734]
* RELA (103543692): RELA proto-oncogene, NF-kB subunit [K04735]
* TNFRSF11A (103562575): TNF receptor superfamily member 11a [K05147]
* TNFRSF13C (103562703): tumor necrosis factor receptor superfamily member 13C isoform X1 [K05151]
* EDAR (103556252): ectodysplasin [K05162]
* EDA2R (103544677): ectodysplasin A2 receptor [K05163]
* LBP (103549234): lipopolysaccharide-binding protein-like [K05399]
* 103549242: lipopolysaccharide-binding protein-like [K05399]
* LY96 (103565249): lymphocyte antigen 96 [K05400]
* TIRAP (103549023): TIR domain containing adaptor protein [K05403]
* TICAM2 (103546969): toll like receptor adaptor molecule 2 [K05409]
* LTA (103562471): lymphotoxin alpha [K05468]
* TNFSF11 (103560371): tumor necrosis factor superfamily member 11 [K05473]
* TNFSF13B (103540324): tumor necrosis factor superfamily member 13b [K05476]
* TNFSF14 (103565543): tumor necrosis factor superfamily member 14 [K05477]
* EDA (103541352): ectodysplasin [K05480]
* 103545812: growth-regulated protein homolog gamma-like [K05505]
* 103565789: growth-regulated alpha protein-like [K05505]
* 103565792: uncharacterized LOC103565792 [K05505]
* CCL19 (103542627): C-C motif chemokine ligand 19 [K05512]
* 139078605: C-C motif chemokine 19-like [K05512]
* TICAM1 (103545173): toll like receptor adaptor molecule 1 [K05842]
* LYN (103552502): LYN proto-oncogene, Src family tyrosine kinase [K05854; EC 2.7.10.2]
* SYK (103565660): spleen associated tyrosine kinase [K05855; EC 2.7.10.2]
* LCK (103552084): LCK proto-oncogene, Src family tyrosine kinase [K05856; EC 2.7.10.2]
* PLCG2 (103558212): phospholipase [K05859; EC 3.1.4.11]
* ICAM1 (103558066): intercellular adhesion molecule 1 [K06490]
* VCAM1 (103550058): vascular cell adhesion molecule 1 [K06527]
* 103562621: putative V-set and immunoglobulin domain-containing protein 7 [K06856]
* 103562625: uncharacterized LOC103562625 [K06856]
* IKBKB (103562903): inhibitor of nuclear factor kappa [K07209; EC 2.7.11.10]
* IKBKG (103543979): NF-kappa-B essential modulator-like [K07210]
* ZAP70 (103561441): zeta-chain (TCR) associated protein kinase 70kDa [K07360; EC 2.7.10.2]
* LAT (103562729): linker for activation of T-cells [K07362]
* CARD11 (103567586): caspase recruitment domain family member 11 [K07367]
* BCL10 (103548953): B-cell CLL/lymphoma 10 [K07368]
* MALT1 (103553880): MALT1 paracaspase [K07369; EC 3.4.22.-]
* BTK (103542797): Bruton tyrosine kinase [K07370; EC 2.7.10.2]
* BLNK (103552060): B-cell linker [K07371]
* CYLD (103556635): CYLD lysine 63 deubiquitinase [K08601; EC 3.4.19.12]
* TRAF5 (103551972): TNF receptor associated factor 5 [K09849]
* CXCL8 (103566768): C-X-C motif chemokine ligand 8 [K10030]
* CXCL12 (103561655): C-X-C motif chemokine ligand 12 [K10031]
* PIDD1 (103544297): p53-induced death domain protein 1 [K10130]
* TLR4 (103562040): toll like receptor 4 [K10160]
* UBE2I (103542237): ubiquitin conjugating enzyme E2 I [K10577]
* 103544306: E3 ubiquitin/ISG15 ligase TRIM25-like [K10652; EC 2.3.2.27]
* TRIM25 (103546322): tripartite motif containing 25 [K10652; EC 2.3.2.27]
* 103541108: uncharacterized LOC103541108 [K10784]
* 103567401: T cell receptor alpha chain V region [K10784]
* 103542083: uncharacterized LOC103542083 [K10785]
* 103564100: uncharacterized LOC103564100 [K10785]
* TNFAIP3 (103549048): TNF alpha induced protein 3 [K11859; EC 3.4.19.12]
* PTGS2 (103547078): prostaglandin-endoperoxide synthase 2 [K11987; EC 1.14.99.1]
* RIGI (103550256): DExD/H-box helicase 58 [K12646; EC 5.6.2.6]
* TAB3 (103565693): TGF-beta activated kinase 1/MAP3K7 binding protein 3 [K12793]
* 103554514: C-C motif chemokine 4 [K12964]
* BIRC3 (103552625): baculoviral IAP repeat containing 3 [K16060]
* BIRC2 (103552627): baculoviral IAP repeat containing 2 [K16060]
* CCL21 (103543998): C-C motif chemokine ligand 21 [K16062]
* PIAS4 (103543470): protein inhibitor of activated STAT 4 [K16065; EC 2.3.2.27]
* ERC1 (103555811): ELKS/RAB6-interacting/CAST family member 1 [K16072]
* 103540202: C-C motif chemokine 13-like [K16595]
* PRKCQ (103557074): protein kinase [K18052; EC 2.7.11.13]
* PRKCB (103558165): protein kinase [K19662; EC 2.7.11.13]
* CARD10 (103567120): caspase recruitment domain family member 10 [K20912]
* CARD14 (103547324): caspase recruitment domain family member 14 [K20913]
* EDARADD (103556673): EDAR associated death domain [K23324]
* PARP1 (103543800): poly(ADP-ribose) polymerase 1 [K24070; EC 2.4.2.30]
* PPP1R13L (103567011): RelA-associated inhibitor [K27356]
